Organism: Hymenobacter jeollabukensis. Proteins placed by automatic annotation (unreviewed entries).

Sub-pathway: XMP from IMP
Step 1 of 1: IMP dehydrogenase (EC 1.1.1.205). Genes: guaB (FDY95_17880, A0A5R8WMP5)
  IMP + NAD(+) + H2O = XMP + NADH + H(+) [RHEA:11708]

Pathway: XMP biosynthesis via de novo pathway (purine metabolism) in Hymenobacter jeollabukensis.
